A KEGG organism pathway
Organism: Pseudorca crassidens (false killer whale)
The steps and any description are KEGG's general ones. This genome's genes are matched to them by orthology.
Only part of this genome's gene assignments is listed here.

Reactions
* L-Tryptophan => L-Formylkynurenine. L-Tryptophan + Oxygen <=> L-Formylkynurenine (R00678, EC 1.13.11.52). Catalysed by indoleamine 2,3-dioxygenase: IDO2 (137215944), IDO1 (137215958).
* 2-Amino-3-carboxymuconate semialdehyde => 2-Aminomuconate semialdehyde. 2-Amino-3-carboxymuconate semialdehyde <=> 2-Aminomuconate semialdehyde + CO2 (R04323, EC 4.1.1.45). Catalysed by aminocarboxymuconate-semialdehyde decarboxylase: ACMSD (137226694).
* 2-Aminomuconate semialdehyde => 2-Aminomuconate. 2-Aminomuconate semialdehyde + NAD+ + H2O <=> 2-Aminomuconate + H+ + NADH (R03889, EC 1.2.1.32). Catalysed by aminomuconate-semialdehyde dehydrogenase: ALDH8A1 (137204514).
* Indole-3-acetaldehyde => Indole-3-acetate. Indole-3-acetaldehyde + NAD+ + H2O <=> Indole-3-acetate + NADH + H+ (R02678, EC 1.2.1.3). Catalysed by aldehyde dehydrogenase family 9 member A1: ALDH9A1 (137219624).
* L-Kynurenine => 4-(2-Aminophenyl)-2,4-dioxobutanoate. L-Kynurenine + 2-Oxoglutarate <=> 4-(2-Aminophenyl)-2,4-dioxobutanoate + L-Glutamate (R01956, EC 2.6.1.7). Catalysed by kynurenine---oxoglutarate transaminase / cysteine-S-conjugate beta-lyase / glutamine---phenylpyruvate transaminase: KYAT3 (137218949), KYAT1 (137227369); kynurenine/2-aminoadipate aminotransferase: LOC137228227 (137228227), LOC137228228 (137228228).
* 3-Hydroxy-L-kynurenine => 4-(2-Amino-3-hydroxyphenyl)-2,4-dioxobutanoate. 3-Hydroxy-L-kynurenine + 2-Oxoglutarate <=> 4-(2-Amino-3-hydroxyphenyl)-2,4-dioxobutanoate + L-Glutamate (R04171, EC 2.6.1.7). Catalysed by kynurenine---oxoglutarate transaminase / cysteine-S-conjugate beta-lyase / glutamine---phenylpyruvate transaminase: KYAT3, KYAT1; kynurenine/2-aminoadipate aminotransferase: LOC137228227, LOC137228228.
* 2-Oxoadipate => Glutaryl-CoA. 2-Oxoadipate + CoA + NAD+ <=> Glutaryl-CoA + CO2 + NADH + H+ (R01933, EC 1.2.1.-). Catalysed by dihydrolipoyl dehydrogenase: DLD (137228869).
* Crotonoyl-CoA => (S)-3-Hydroxybutanoyl-CoA. (S)-3-Hydroxybutanoyl-CoA <=> Crotonoyl-CoA + H2O (R03026, EC 4.2.1.17). Catalysed by enoyl-CoA hydratase / 3-hydroxyacyl-CoA dehydrogenase / 3,2-trans-enoyl-CoA isomerase: EHHADH (137224996); enoyl-CoA hydratase / long-chain 3-hydroxyacyl-CoA dehydrogenase: HADHA (137205385).
* (S)-3-Hydroxybutanoyl-CoA => Acetoacetyl-CoA. (S)-3-Hydroxybutanoyl-CoA + NAD+ <=> Acetoacetyl-CoA + NADH + H+ (R01975, EC 1.1.1.35). Catalysed by enoyl-CoA hydratase / 3-hydroxyacyl-CoA dehydrogenase / 3,2-trans-enoyl-CoA isomerase: EHHADH.
* Acetoacetyl-CoA => Acetyl-CoA. 2 Acetyl-CoA <=> CoA + Acetoacetyl-CoA (R00238, EC 2.3.1.9). Catalysed by acetyl-CoA C-acetyltransferase: ACAT1 (137230832).
* 5-Hydroxy-L-tryptophan => 5-Hydroxy-N-formylkynurenine. 5-Hydroxy-L-tryptophan + Oxygen <=> 5-Hydroxy-N-formylkynurenine (R02702, EC 1.13.11.52). Catalysed by indoleamine 2,3-dioxygenase: IDO2, IDO1.
* 5-Hydroxyindoleacetaldehyde => 5-Hydroxyindoleacetate. 5-Hydroxyindoleacetaldehyde + NAD+ + H2O <=> 5-Hydroxyindoleacetate + H+ + NADH (R04903, EC 1.2.1.3). Catalysed by aldehyde dehydrogenase family 9 member A1: ALDH9A1.
* 5-Hydroxyindoleacetaldehyde => 5-Hydroxyindoleacetate. 5-Hydroxyindoleacetaldehyde + Oxygen + H2O <=> 5-Hydroxyindoleacetate + Hydrogen peroxide (R04904, EC 1.2.3.1). Catalysed by aldehyde oxidase: AOX1 (137226352), LOC137226353 (137226353).
* Serotonin => Formyl-5-hydroxykynurenamine. Serotonin + Oxygen <=> Formyl-5-hydroxykynurenamine (R02909, EC 1.13.11.52). Catalysed by indoleamine 2,3-dioxygenase: IDO2, IDO1.
* Melatonin => Formyl-N-acetyl-5-methoxykynurenamine. Melatonin + Oxygen <=> Formyl-N-acetyl-5-methoxykynurenamine (R03628, EC 1.13.11.52). Catalysed by indoleamine 2,3-dioxygenase: IDO2, IDO1.
* Melatonin => 6-Hydroxymelatonin. Melatonin + [Reduced NADPH---hemoprotein reductase] + Oxygen <=> 6-Hydroxymelatonin + [Oxidized NADPH---hemoprotein reductase] + H2O (R03629, EC 1.14.14.1). Catalysed by cytochrome P450 family 1 subfamily A1: LOC137232195 (137232195); cytochrome P450 family 1 subfamily B1: CYP1B1 (137205270).

This pathway is Tryptophan metabolism - Pseudorca crassidens (false killer whale).
KEGG pathway pcrs00380
Class: Metabolism > Amino acid metabolism

Modules complete in this genome
* NAD biosynthesis, tryptophan => quinolinate => NAD (M00912)
